Organism: Homo sapiens

Predicted complexes listed under this subunit:
[this subunit], ITPR2, ITPR3, ITPR1, BOK, IRAG1 [hu.MAP3]
TESPA1, [this subunit], ITPR2, ITPR3, ITPR1, BOK, IRAG1 [hu.MAP3]

Subunit: BBOX1